Organism: Zostera marina
Source: MapMan bin assignment (PLAZA 5.0)

E1 subcomplex (2):
Zosma01g36670, Zosma02g15080

Dihydrolipoamide acetyltransferase component E2 (2):
Zosma03g35480, Zosma02g04610

Dihydrolipoamide component E3 (2):
Zosma03g19800, Zosma05g10180

MapMan bin: Lipid metabolism > fatty acid biosynthesis > acetyl-CoA generation > plastidial pyruvate dehydrogenase complex
Identifier: 5.1.2.2
Parent bin: Lipid metabolism > fatty acid biosynthesis > acetyl-CoA generation
Child terms with annotated genes: Lipid metabolism > fatty acid biosynthesis > acetyl-CoA generation > plastidial pyruvate dehydrogenase complex > E1 pyruvate dehydrogenase subcomplex (2); Lipid metabolism > fatty acid biosynthesis > acetyl-CoA generation > plastidial pyruvate dehydrogenase complex > dihydrolipoamide acetyltransferase component E2 (2); Lipid metabolism > fatty acid biosynthesis > acetyl-CoA generation > plastidial pyruvate dehydrogenase complex > dihydrolipoamide dehydrogenase component E3 (2)
